Protoporphyrin-IX biosynthesis in Rhizopus azygosporus

Class: Porphyrin-containing compound metabolism. Proteins placed by automatic annotation (unreviewed entries).

Sub-pathway: 5-aminolevulinate from glycine
Step 1 of 1: 5-aminolevulinate synthase (EC 2.3.1.37). Genes: HEM1 (CU097_003526, A0A367JA16)
  succinyl-CoA + glycine + H(+) = 5-aminolevulinate + CO2 + CoA [RHEA:12921]

Sub-pathway: coproporphyrinogen-III from 5-aminolevulinate
Step 1 of 4: porphobilinogen synthase (EC 4.2.1.24). Genes: HEM2 (CU097_014046, A0A367KHB1)
  2 5-aminolevulinate = porphobilinogen + 2 H2O + H(+) [RHEA:24064]
Step 4 of 4: uroporphyrinogen decarboxylase (EC 4.1.1.37). Genes: HEM12 (CU097_012264, A0A367K2Q6)
  uroporphyrinogen III + 4 H(+) = coproporphyrinogen III + 4 CO2 [RHEA:19865]
  uroporphyrinogen I + 4 H(+) = coproporphyrinogen I + 4 CO2 [RHEA:31239]

Sub-pathway: protoporphyrin-IX from protoporphyrinogen-IX
Step 1 of 1: protoporphyrinogen oxidase (EC 1.3.3.4). Genes: HEM14 (CU097_001750, A0A367IXW1)
  protoporphyrinogen IX + 3 O2 = protoporphyrin IX + 3 H2O2 [RHEA:25576]

Not placed at a step:
Other members. Genes: CU097_002161 (A0A367JRB2), HEM13_1 (CU097_003462, A0A367JTX5), HEM13_3 (CU097_013334, A0A367JXC1), HEM13_4 (CU097_014002, A0A367K2H2), HEM13_2 (CU097_011172, A0A367K447), CU097_015021 (A0A367K8I3)
